Dr1
Organism: Rattus norvegicus (translated from human by orthology)
Identifier: Q5XI68
Protein name: Protein Dr1

Regulation collected from pathway and interaction resources:
A0A0G2JSI8 regulates transcription of Dr1 [HTRIdb; PMID 20610535]
Btaf1 represses transcription of Dr1 [TRRUST; PMID 20627952]
Foxp3 regulates transcription of Dr1 [HTRIdb; PMID 20554955]
Nr2f1 represses transcription of Dr1 [TRRUST, DoRothEA confidence D; PMID 22357705]
Zic1 induces transcription of Dr1 [ExTRI, NTNU.Curated; PMID 23284303]
Binding partners, no direction known: Drap1 [BioGRID, HINT, HPRD, IntAct, Lit-BM-17, SPIKE; PMID 26771498, 8972183, 11461703, 29997244, 31467278, 33961781, 37398436, 8608938, 8670811, 18692475, 31515488, 32814053, 34819669, 15574413, 18838386, 16713569]; Nfil3 [HPRD, SPIKE; PMID 8836190, 16189514]; Nfyc [HuRI, SPIKE; PMID 20936779]; Pole3 [HPRD, HuRI, IntAct, SPIKE; PMID 16189514, 31515488, 32296183]; Pole3 [HPRD, HuRI, IntAct, SPIKE; PMID 16189514, 31515488, 32296183]; Tbp [HINT, HPRD, SPIKE; PMID 11461703, 18838386, 35271311, 16713569]